Gut microbiome atlas model msp_0998: Purine metabolism
Organism: unclassified Candidatus Gastranaerophilales (metagenomic species pangenome msp_0998)
62 reactions.
The model file names no subsystems; reactions are grouped by the subsystem or pathway that their identifiers have in BiGG, VMH, KEGG or MetaCyc, so a group may be only a fragment of its pathway.

- H2O + ATP → ADP + Phosphate + H+ in the cytosol. ATP phosphohydrolase (protein-secreting) (EC 3.6.1.3, 3.6.1.5, 3.6.1.8, 3.6.1.15, 3.6.3.1, 3.6.3.2, 3.6.3.3, 3.6.3.4, 3.6.3.5, 3.6.3.6, 3.6.3.7, 3.6.3.8, 3.6.3.9, 3.6.3.10, 3.6.3.11, 3.6.3.12, 3.6.3.14, 3.6.3.15, 3.6.3.16, 3.6.3.17, 3.6.3.18, 3.6.3.19, 3.6.3.20, 3.6.3.21, 3.6.3.22, 3.6.3.23, 3.6.3.24, 3.6.3.25, 3.6.3.26, 3.6.3.27, 3.6.3.28, 3.6.3.29, 3.6.3.30, 3.6.3.31, 3.6.3.32, 3.6.3.33, 3.6.3.34, 3.6.3.35, 3.6.3.36, 3.6.3.37, 3.6.3.38, 3.6.3.39, 3.6.3.40, 3.6.3.41, 3.6.3.42, 3.6.3.43, 3.6.3.44, 3.6.3.46, 3.6.3.47, 3.6.3.48, 3.6.3.49, 3.6.3.50, 3.6.3.51, 3.6.3.52, 3.6.3.53, 3.6.4.1, 3.6.4.2, 3.6.4.3, 3.6.4.4, 3.6.4.5, 3.6.4.6, 3.6.4.7, 3.6.4.8, 3.6.4.9, 3.6.4.10, 3.6.4.11, 3.6.1.-), no gene assigned.
- ATP → PPi + cAMP in the cytosol. ATP pyrophosphate-lyase (cyclizing) (EC 4.6.1.1), no gene assigned.
- H2O + cAMP → AMP in the cytosol. Adenosine 3',5'-phosphate 5'-nucleotidohydrolase (EC 3.1.4.17), no gene assigned.
- ATP + AMP ⇌ 2 ADP in the cytosol. ATP:AMP phosphotransferase (EC 2.7.4.3), no gene assigned.
- H2O + AMP ⇌ ribose-5-phosphate + Adenine in the cytosol. AMP phosphoribohydrolase (EC 3.2.2.4), no gene assigned.
- PRPP + Adenine → PPi + AMP in the cytosol. AMP:pyrophosphate phosphoribosyltransferase (EC 2.4.2.7, 2.4.2.8), no gene assigned.
- H2O + H+ + Adenine → NH3 + HYXN in the cytosol. Adenine aminohydrolase (EC 3.5.4.2), no gene assigned.
- PRPP + HYXN → PPi + IMP in the cytosol. IMP:pyrophosphate phosphoribosyltransferase (EC 2.4.2.8), no gene assigned.
- H2O + IMP → Phosphate + H+ + Inosine in the cytosol. Inosine 5'-monophosphate phosphohydrolase (EC 3.1.3.5, 3.1.3.5), no gene assigned.
- Phosphate + H+ + Inosine ⇌ HYXN + Ribose 1-phosphate in the cytosol. inosine:orthophosphate ribosyltransferase (EC 2.4.2.1, 2.4.2.15), no gene assigned.
- Phosphate + H+ + Deoxyinosine ⇌ HYXN + deoxyribose-1-phosphate in the cytosol. Deoxyinosine:orthophosphate ribosyltransferase (EC 2.4.2.1, 2.4.2.4), no gene assigned.
- Phosphate + H+ + Deoxyguanosine ⇌ Guanine + deoxyribose-1-phosphate in the cytosol. Deoxyguanosine:orthophosphate ribosyltransferase (EC 2.4.2.1, 2.4.2.4), no gene assigned.
- PRPP + Guanine → PPi + GMP in the cytosol. GMP:pyrophosphate phosphoribosyltransferase (EC 2.4.2.7, 2.4.2.8, 2.4.2.22), no gene assigned.
- ATP + GMP ⇌ ADP + GDP in the cytosol. ATP:(d)GMP phosphotransferase (EC 2.7.4.8), no gene assigned.
- H2O + GMP → Phosphate + H+ + Guanosine in the cytosol. Guanosine 5'-monophosphate phosphohydrolase (EC 3.1.3.5, 3.1.3.5), no gene assigned.
- Phosphate + H+ + Guanosine ⇌ Guanine + Ribose 1-phosphate in the cytosol. guanosine:orthophosphate ribosyltransferase (EC 2.4.2.1, 2.4.2.15), no gene assigned.
- H2O + H+ + Guanine → NH3 + XAN in the cytosol. Guanine aminohydrolase (EC 3.5.4.3), no gene assigned.
- PRPP + XAN → PPi + XMP in the cytosol. XMP:pyrophosphate phosphoribosyltransferase (EC 2.4.2.22, 2.4.2.8), no gene assigned.
- H2O + NAD + IMP ⇌ NADH + H+ + XMP in the cytosol. IMP:NAD+ oxidoreductase (EC 1.1.1.205), no gene assigned.
- H2O + ATP + L-Glutamine + XMP → PPi + AMP + L-Glutamate + H+ + GMP in the cytosol. Xanthosine-5'-phosphate:L-glutamine amido-ligase (AMP-forming) (EC 6.3.5.2), no gene assigned.
- H2O + XMP → Phosphate + H+ + Xanthosine in the cytosol. Xanthosine 5'-phosphate phosphohydrolase (EC 3.1.3.5, 3.1.3.5), no gene assigned.
- Phosphate + H+ + Xanthosine ⇌ XAN + Ribose 1-phosphate in the cytosol. Xanthosine:orthophosphate ribosyltransferase (EC 2.4.2.1), no gene assigned.
- Phosphate + H+ + Adenosine ⇌ Adenine + Ribose 1-phosphate in the cytosol. Adenosine:orthophosphate ribosyltransferase (EC 2.4.2.1), no gene assigned.
- Phosphate + H+ + Deoxyadenosine ⇌ Adenine + deoxyribose-1-phosphate in the cytosol. Deoxyadenosine:orthophosphate ribosyltransferase (EC 2.4.2.1, 2.4.2.4), no gene assigned.
- H2O + IMP ⇌ FAICAR in the cytosol. IMP 1,2-hydrolase (decyclizing) (EC 3.5.4.10), no gene assigned.
- GTP + L-Aspartate + IMP ⇌ Phosphate + GDP + 2 H+ + Adenylosuccinate in the cytosol. IMP:L-aspartate ligase (GDP-forming) (EC 6.3.4.4), no gene assigned.
- Adenylosuccinate ⇌ AMP + Fumarate in the cytosol. N6-(1,2-Dicarboxyethyl)AMP AMP-lyase (EC 4.3.2.2), no gene assigned.
- SAICAR ⇌ Fumarate + AICAR in the cytosol. 1-(5'-Phosphoribosyl)-5-amino-4-(N-succinocarboxamide)-imidazole (EC 4.3.2.2), no gene assigned.
- 10-Formyltetrahydrofolate + AICAR → Tetrahydrofolate + FAICAR in the cytosol. 10-Formyltetrahydrofolate:5'-phosphoribosyl-5-amino-4- (EC 2.1.2.3), no gene assigned.
- H2O + AMP → Phosphate + H+ + Adenosine in the cytosol. Adenosine 5'-monophosphate phosphohydrolase (EC 3.1.3.5, 3.1.3.5), no gene assigned.
- ATP + GDP ⇌ ADP + GTP in the cytosol. ATP:nucleoside-diphosphate phosphatransferase (EC 2.7.4.6), no gene assigned.
- ATP + NDP ⇌ ADP + NTP in the cytosol. ATP:nucleoside-diphosphate phosphatransferase (EC 2.7.4.6), no gene assigned.
- H2O + GTP → PPi + GMP in the cytosol. Guanosine 5'-triphosphate pyrophosphohydrolase (EC 3.6.1.8, 3.6.1.19), no gene assigned.
- ATP + GTP → AMP + Guanosine 5'-triphosphate,3'-diphosphate in the cytosol. ATP:GTP 3'-pyrophosphotransferase (EC 2.7.6.5), no gene assigned.
- H2O + Guanosine 5'-triphosphate,3'-diphosphate → Phosphate + H+ + Guanosine 3',5'-bis(diphosphate) in the cytosol. Guanosine 3'-diphosphate 5'-triphosphate 5'-phosphohydrolase (EC 3.6.1.11, 3.6.1.40), no gene assigned.
- H2O + Guanosine 3',5'-bis(diphosphate) → PPi + GDP in the cytosol. Guanosine-3',5'-bis(diphosphate) 3'-pyrophosphohydrolase (EC 3.1.7.2), no gene assigned.
- GDP + Phosphoenolpyruvate → Pyruvate + GTP in the cytosol. GTP:pyruvate O2-phosphotransferase (EC 2.7.1.40), no gene assigned.
- GTP → PPi + cGMP in the cytosol. GTP pyrophosphate-lyase (cyclizing) (EC 4.6.1.1, 4.6.1.2), no gene assigned.
- ATP + IDP ⇌ ADP + ITP in the cytosol. ATP:nucleoside-diphosphate phosphatransferase (EC 2.7.4.6), no gene assigned.
- H2O + ITP → PPi + IMP in the cytosol. Inosine 5'-triphosphate pyrophosphohydrolase (EC 3.6.1.8, 3.6.1.19), no gene assigned.
- H2O + ADPribose → AMP + ribose-5-phosphate in the cytosol. ADPribose ribophosphohydrolase (EC 3.6.1.13), no gene assigned.
- H2O + L-Glutamine + PRPP → PPi + L-Glutamate + 5-Phosphoribosylamine in the cytosol. 5-Phosphoribosylamine:pyrophosphate phosphoribosyltransferase (EC 2.4.2.14), no gene assigned.
- ATP + Glycine + 5-Phosphoribosylamine → ADP + Phosphate + H+ + GAR in the cytosol. 5-Phospho-D-ribosylamine:glycine ligase (ADP-forming) (EC 6.3.4.13), no gene assigned.
- 10-Formyltetrahydrofolate + GAR → H+ + Tetrahydrofolate + N-Formyl-GAR in the cytosol. 10-Formyltetrahydrofolate:5'-phosphoribosylglycinamide (EC 2.1.2.2), no gene assigned.
- H2O + ATP + L-Glutamine + N-Formyl-GAR → ADP + Phosphate + L-Glutamate + H+ + 5'-Phosphoribosylformylglycinamidine in the cytosol. 5'-Phosphoribosylformylglycinamide:L-glutamine amido-ligase (EC 6.3.5.3), no gene assigned.
- ATP + 5'-Phosphoribosylformylglycinamidine ⇌ ADP + Phosphate + H+ + AIR in the cytosol. 2-(Formamido)-N1-(5-phosphoribosyl)acetamidine cyclo-ligase (EC 6.3.3.1), no gene assigned.
- H2O + XTP → PPi + XMP in the cytosol. XTP pyrophosphohydrolase (EC 3.6.1.19), no gene assigned.
- ATP + dIDP ⇌ ADP + dITP in the cytosol. ATP:nucleoside-diphosphate phosphatransferase (EC 2.7.4.6), no gene assigned.
- H2O + dITP → PPi + dIMP in the cytosol. 2'-Deoxyinosine-5'-triphosphate pyrophosphohydrolase (EC 3.6.1.19), no gene assigned.
- H2O + 2',3'-Cyclic AMP → 3'-AMP in the cytosol. 2',3'-Cyclic AMP 3'-nucleotidohydrolase (EC 3.1.4.16), no gene assigned.
- H2O + 3'-AMP → Phosphate + H+ + Adenosine in the cytosol. 3'-Adenosine monophosphate phosphohydrolase (EC 3.1.3.6), no gene assigned.
- PRPP + 5-Amino-4-imidazolecarboxyamide → PPi + AICAR in the cytosol. 1-(5'-Phosphoribosyl)-5-amino-4-imidazolecarboxamide:pyrophosphate (EC 2.4.2.7), no gene assigned.
- H2O + 2',3'-Cyclic GMP → Gp in the cytosol. 2',3'-Cyclic GMP 3'-nucleotidohydrolase (EC 3.1.4.16), no gene assigned.
- H2O + Gp → Phosphate + H+ + Guanosine in the cytosol. Guanosine 3'-phosphate phosphohydrolase (EC 3.1.3.6), no gene assigned.
- GDP + trdrd → H2O + dGDP + trdox in the cytosol. Ribonucleotide reductase: GDP (EC 1.17.4.1), no gene assigned.
- ATP + dGDP ⇌ ADP + dGTP in the cytosol. ATP:nucleoside-diphosphate phosphatransferase (EC 2.7.4.6), no gene assigned.
- H2O + dGTP → PPi + dGMP in the cytosol. 2'-Deoxyguanosine 5'-triphosphate pyrophosphohydrolase (EC 3.6.1.19), no gene assigned.
- H2O + dGMP → Phosphate + H+ + Deoxyguanosine in the cytosol. 2'-Deoxyguanosine 5'-monophosphate phosphohydrolase (EC 3.1.3.5, 3.1.3.5), no gene assigned.
- H+ + Deoxyguanosine + Triphosphate → H2O + dGTP in the cytosol. dGTP triphosphohydrolase (EC 3.1.5.1), no gene assigned.
- ATP + dGMP ⇌ ADP + dGDP in the cytosol. ATP:(d)GMP phosphotransferase (EC 2.7.4.12, 2.7.4.8), no gene assigned.
- Phosphoenolpyruvate + dGDP → Pyruvate + dGTP in the cytosol. dATP:pyruvate O2-phosphotransferase (EC 2.7.1.40), no gene assigned.
- GTP + trdrd → H2O + dGTP + trdox in the cytosol. Ribonucleotide reductase: GTP (EC 1.17.4.2), no gene assigned.